IMP biosynthesis via salvage pathway in Desulfurobacterium indicum

Class: Purine metabolism. Proteins placed by automatic annotation (unreviewed entries).

Sub-pathway: IMP from hypoxanthine
Step 1 of 1: hypoxanthine phosphoribosyltransferase (EC 2.4.2.8). Genes: BLW93_05300 (A0A1R1MKW9)
  IMP + diphosphate = hypoxanthine + 5-phospho-alpha-D-ribose 1-diphosphate [RHEA:17973]
  GMP + diphosphate = guanine + 5-phospho-alpha-D-ribose 1-diphosphate [RHEA:25424]
